pseudouridine degradation

Organism: Calotropis gigantea
Source: CgiganteaCyc enzyme list, placed on PMN pathways by enzyme name (computationally predicted pathway/genome database)

Steps:
1. pseudouridine + ATP => H+ + pseudouridine 5'-phosphate + ADP (EC 2.7.1.83; PSEUDOURIDINE-KINASE-RXN)
   enzyme: pseudouridine kinase, encoded by CAL_G003377
2. H2O + pseudouridine 5'-phosphate => D-ribofuranose 5-phosphate + uracil (EC 4.2.1.70; RXN0-5398)
   enzyme: pseudouridine-5'-phosphate glycosidase, encoded by CAL_G013762, CAL_G015170

Genes (3): CAL_G003377, CAL_G013762, CAL_G015170

Identifier: PWY-6019
Pathway class: Purine Nucleotide Degradation
Evidence in the reference record: computational

Summary (from the reference record of this pathway):
A bewildering number of post-transcriptional modifications are introduced into cellular RNAs by different enzymes [PMID 12581659]. The most abundant post-transcriptional nucleobase modification in cellular RNAs is the isomerization of uridine to pseudouridine, which is carried out by the enzyme pseudouridine synthase in a reaction that does not require any cofactors. In pseudouridine uracil is bound to the to ribose through C5 rather than through N1 as is the case for uridine. The synthase severs the normal glycosidic C-N bond of uridine, flips the uracil moiety along its N3-C6 axis, and forms a glycosidic C-C bond with C5. Pseudouridine is one of few molecules that have a glycosidic C-C bond.

Pseudouridine synthases belong to four different families, which are represented in Escherichia coli by the truA, truB, rluA and rsuA. The only sequence element that is absolutely conserved among the four families of enzymes is a catalytic aspartic acid [PMID 9425056, 11720289, 10428788].

Pseudouridylation is found in organisms from all kingdoms. Mammalian rRNA contains about 100 pseudouridines per ribosome, and tRNAs contain an average of 3 - 4 pseudouridines. While many eukaryotes possess the ability to degrade pseudouridine, mammals appear to have lost this ability, and pseudouridine is excreted in their urine.

Pseudouridine has been shown to serve as a source of uracil for a strain of Escherichia coli that is deficient in pyrimidine synthesis [PMID 4882030]. It was shown that pseudouridine was first phosphorylated by a kinase to pseudouridine 5'-phosphate [PMID 4334133], followed by hydrolysis to D-ribose 5-phosphate and uracil [PMID 4912525]. The genes encoding these two enzymes have been discovered in Escherichia coli UTI89, a uropathogenic strain [PMID 18591240]. The genes were cloned, and the enzymes were purified and characterized, conforming the proposed function.

Similar genes were found in the genomes of many bacteria and almost all eukaryotes [PMID 18591240].
